Toluene degradation - Micromonospora carbonacea
KEGG pathway mcab00623
Organism: Micromonospora carbonacea (Prokaryotes > Bacteria > Actinomycetota > Micromonospora)
The steps and any description are KEGG's general ones. This genome's genes are matched to them by orthology.
Class: Metabolism > Xenobiotics biodegradation and metabolism

Reactions:
* Benzyl alcohol => Benzaldehyde. Benzyl alcohol + NAD+ <=> Benzaldehyde + NADH + H+ (R01763, EC 1.1.1.90). Catalysed by aryl-alcohol dehydrogenase: HXZ27_12885.
* 3-Chloro-2-methyldienelactone => 3-Chloro-2-methylmaleylacetate. 3-Chloro-2-methyldienelactone + H2O <=> 3-Chloro-2-methylmaleylacetate (R09220, EC 3.1.1.45). Catalysed by carboxymethylenebutenolidase: HXZ27_05375.
* 2-Chloro-5-methyl-cis-dienelactone => 2-Chloro-5-methylmaleylacetate. 2-Chloro-5-methyl-cis-dienelactone + H2O <=> 2-Chloro-5-methylmaleylacetate (R09222, EC 3.1.1.45). Catalysed by carboxymethylenebutenolidase: HXZ27_05375.
